LPS lipid A biosynthesis in Tumebacillus avium

Class: Bacterial outer membrane biogenesis. Proteins placed by automatic annotation (unreviewed entries).

Member: UDP-N-acetylglucosamine diphosphorylase (EC 2.7.7.23); glucosamine-1-phosphate N-acetyltransferase (EC 2.3.1.157). Genes: glmU (CBW65_07700, A0A1Y0IKF7)
  N-acetyl-alpha-D-glucosamine 1-phosphate + UTP + H(+) = UDP-N-acetyl-alpha-D-glucosamine + diphosphate [RHEA:13509]
  alpha-D-glucosamine 1-phosphate + acetyl-CoA = N-acetyl-alpha-D-glucosamine 1-phosphate + CoA + H(+) [RHEA:13725]
